# Cobalamin transport and metabolism - Corynebacterium diphtheriae HC03
KEGG pathway cdr04980
Organism: Corynebacterium diphtheriae HC03 (Prokaryotes > Bacteria > Actinomycetota > Corynebacterium)
Derived from the reference map by orthology, which does not show that the pathway is active here.
Class: Organismal Systems > Digestive system

[Interactions and regulation (reference wiring, genes placed by orthology)]
CDHC03_1770 [MMAB] activates Cob(II)alamin by binding.
Cobamide coenzyme activates sbm/CDHC03_1178 [MUT].
Cobamide coenzyme binds CDHC03_1176 [MMAA].
CDHC03_1176 [MMAA] binds sbm/CDHC03_1178 [MUT].

[Genes]
CDHC03_1770: hypothetical protein [K00798; EC 2.5.1.17]
CDHC03_1176: arginine/ornithine transport system ATPase [K07588; EC 3.6.5.-]
sbm (CDHC03_1177): methylmalonyl-CoA mutase [K01847; EC 5.4.99.2]
CDHC03_1178: putative methylmalonyl-CoA mutase small subunit [K01847; EC 5.4.99.2]
metH (CDHC03_1162): 5-methyltetrahydrofolate-homocysteinemethyltransferase [K00548; EC 2.1.1.13]
